# Steroid biosynthesis - Nanohaloarchaea archaeon SG9
KEGG pathway nac00100
Organism: Nanohaloarchaea archaeon SG9 (Prokaryotes > Archaea > Methanobacteriota > unclassified Nanohaloarchaea)
Genes are placed on KEGG's reference pathway by orthology. The organism may not use every step.
Class: Metabolism > Lipid metabolism

[Reactions]
trans,trans-Farnesyl diphosphate => Presqualene diphosphate. 2 trans,trans-Farnesyl diphosphate <=> Diphosphate + Presqualene diphosphate (R00702, EC 2.5.1.21). Catalysed by farnesyl-diphosphate farnesyltransferase: AQV86_03740.
Presqualene diphosphate => Squalene. Presqualene diphosphate + NADPH + H+ <=> Diphosphate + Squalene + NADP+ (R02872, EC 2.5.1.21). Catalysed by farnesyl-diphosphate farnesyltransferase: AQV86_03740.
